Organism: Humibacillus xanthopallidus. Proteins placed by automatic annotation (unreviewed entries).

Sub-pathway: 5-aminolevulinate from L-glutamyl-tRNA(Glu)
Step 1 of 2: glutamyl-tRNA reductase (EC 1.2.1.70). Genes: hemA (FBY41_0737, A0A543I1E5)
  (S)-4-amino-5-oxopentanoate + tRNA(Glu) + NADP(+) = L-glutamyl-tRNA(Glu) + NADPH + H(+) [RHEA:12344]
Step 2 of 2: glutamate-1-semialdehyde 2,1-aminomutase (EC 5.4.3.8). Genes: hemL (FBY41_0732, A0A543I196)
  (S)-4-amino-5-oxopentanoate = 5-aminolevulinate [RHEA:14265]

Sub-pathway: coproporphyrinogen-III from 5-aminolevulinate
Step 1 of 4: porphobilinogen synthase (EC 4.2.1.24). Genes: FBY41_0734 (A0A543I191)
  2 5-aminolevulinate = porphobilinogen + 2 H2O + H(+) [RHEA:24064]
Step 4 of 4: uroporphyrinogen decarboxylase (EC 4.1.1.37). Genes: hemE (FBY41_3126, A0A543HHJ8)
  uroporphyrinogen III + 4 H(+) = coproporphyrinogen III + 4 CO2 [RHEA:19865]

Pathway: protoporphyrin-IX biosynthesis (porphyrin-containing compound metabolism) in Humibacillus xanthopallidus.
